Organism: Eucalyptus grandis
Source: MapMan bin assignment (PLAZA 5.0)

Genes assigned to this bin (8):
Eucgr.F01531 LOC104416309 LOC104419313 LOC104426698 LOC104432938 LOC104433306 LOC104457032 LOC104457216

MapMan bin: Cell wall organisation > hemicellulose > xylan > biosynthesis > galacturonosyltransferase
Identifier: 21.2.2.1.1
Parent bin: Cell wall organisation > hemicellulose > xylan > biosynthesis
